Pathway: Linoleic acid metabolism - Fusarium keratoplasticum
KEGG pathway fkr00591
Organism: Fusarium keratoplasticum (Eukaryotes > Fungi > Ascomycetes > Sordariomycetes)
The steps and any description are KEGG's general ones. This genome's genes are matched to them by orthology.
Class: Metabolism > Lipid metabolism

## Reactions
* Phosphatidylcholine => Linoleate. Phosphatidylcholine + H2O <=> 1-Acyl-sn-glycero-3-phosphocholine + Linoleate (R07064, EC 3.1.1.4). Catalysed by TAG lipase / steryl ester hydrolase / phospholipase A2 / LPA acyltransferase: NCS57_01101100; cytosolic phospholipase A2: NCS57_01238700, NCS57_01429100.
* Linoleate => (8E,10R,12Z)-10-Hydroperoxy-8,12-octadecadienoate. Linoleate + Oxygen <=> (8E,10R,12Z)-10-Hydroperoxy-8,12-octadecadienoate (R09811, EC 1.13.11.62). Catalysed by linoleate 10R-lipoxygenase: NCS57_00680600.
